# Fatty acid degradation - Leucobacter allii
KEGG pathway lall00071
Organism: Leucobacter allii (Prokaryotes > Bacteria > Actinomycetota > Leucobacter)
Derived from the reference map by orthology, which does not show that the pathway is active here.
Class: Metabolism > Lipid metabolism

beta-Oxidation (module M00087, partly present):
(1) Palmitoyl-CoA => trans-Hexadec-2-enoyl-CoA. Palmitoyl-CoA + FAD <=> trans-Hexadec-2-enoyl-CoA + FADH2 (R01279, EC 1.3.3.6). Catalysed by acyl-CoA oxidase: MUN78_11660.
(2) trans-Hexadec-2-enoyl-CoA <=> (S)-3-Hydroxyhexadecanoyl-CoA. (S)-3-Hydroxyhexadecanoyl-CoA <=> trans-Hexadec-2-enoyl-CoA + H2O (R04738, EC 4.2.1.17). Catalysed by enoyl-CoA hydratase: MUN78_05360.
(3) (S)-3-Hydroxyhexadecanoyl-CoA <=> 3-Oxopalmitoyl-CoA. Reaction R04737. No gene is listed for this step.
(4) 3-Oxopalmitoyl-CoA <=> Tetradecanoyl-CoA + Acetyl-CoA. Tetradecanoyl-CoA + Acetyl-CoA <=> CoA + 3-Oxopalmitoyl-CoA (R03991, EC 2.3.1.16). Catalysed by acetyl-CoA acyltransferase: MUN78_07245.
(5) Tetradecanoyl-CoA => trans-Tetradec-2-enoyl-CoA. Tetradecanoyl-CoA + FAD <=> trans-Tetradec-2-enoyl-CoA + FADH2 (R03990, EC 1.3.3.6). Catalysed by acyl-CoA oxidase: MUN78_11660.
(6) trans-Tetradec-2-enoyl-CoA <=> (S)-3-Hydroxytetradecanoyl-CoA. (S)-3-Hydroxytetradecanoyl-CoA <=> trans-Tetradec-2-enoyl-CoA + H2O (R04740, EC 4.2.1.17). Catalysed by enoyl-CoA hydratase: MUN78_05360.
(7) (S)-3-Hydroxytetradecanoyl-CoA <=> 3-Oxotetradecanoyl-CoA. Reaction R04739. No gene is listed for this step.
(8) 3-Oxotetradecanoyl-CoA <=> Lauroyl-CoA + Acetyl-CoA. Lauroyl-CoA + Acetyl-CoA <=> CoA + 3-Oxotetradecanoyl-CoA (R03858, EC 2.3.1.16). Catalysed by acetyl-CoA acyltransferase: MUN78_07245.
(9) Lauroyl-CoA => 2-trans-Dodecenoyl-CoA. Lauroyl-CoA + FAD <=> 2-trans-Dodecenoyl-CoA + FADH2 (R03857, EC 1.3.3.6). Catalysed by acyl-CoA oxidase: MUN78_11660.
(10) 2-trans-Dodecenoyl-CoA <=> (S)-3-Hydroxydodecanoyl-CoA. (S)-3-Hydroxydodecanoyl-CoA <=> 2-trans-Dodecenoyl-CoA + H2O (R04170, EC 4.2.1.17). Catalysed by enoyl-CoA hydratase: MUN78_05360.
(11) (S)-3-Hydroxydodecanoyl-CoA <=> 3-Oxododecanoyl-CoA. Reaction R04741. No gene is listed for this step.
(12) 3-Oxododecanoyl-CoA <=> Decanoyl-CoA + Acetyl-CoA. Decanoyl-CoA + Acetyl-CoA <=> CoA + 3-Oxododecanoyl-CoA (R04742, EC 2.3.1.16). Catalysed by acetyl-CoA acyltransferase: MUN78_07245.
(13) Decanoyl-CoA => trans-Dec-2-enoyl-CoA. Decanoyl-CoA + FAD <=> trans-Dec-2-enoyl-CoA + FADH2 (R04754, EC 1.3.3.6). Catalysed by acyl-CoA oxidase: MUN78_11660.
(14) trans-Dec-2-enoyl-CoA <=> (S)-Hydroxydecanoyl-CoA. (S)-Hydroxydecanoyl-CoA <=> trans-Dec-2-enoyl-CoA + H2O (R04744, EC 4.2.1.17). Catalysed by enoyl-CoA hydratase: MUN78_05360.
(15) (S)-Hydroxydecanoyl-CoA <=> 3-Oxodecanoyl-CoA. Reaction R04743. No gene is listed for this step.
(16) 3-Oxodecanoyl-CoA <=> Octanoyl-CoA + Acetyl-CoA. Octanoyl-CoA + Acetyl-CoA <=> CoA + 3-Oxodecanoyl-CoA (R03778, EC 2.3.1.16). Catalysed by acetyl-CoA acyltransferase: MUN78_07245.
(17) Octanoyl-CoA => trans-Oct-2-enoyl-CoA. Octanoyl-CoA + FAD <=> trans-Oct-2-enoyl-CoA + FADH2 (R03777, EC 1.3.3.6). Catalysed by acyl-CoA oxidase: MUN78_11660.
(18) trans-Oct-2-enoyl-CoA <=> (S)-3-Hydroxyoctanoyl-CoA. (S)-3-Hydroxyoctanoyl-CoA <=> trans-Oct-2-enoyl-CoA + H2O (R04746, EC 4.2.1.17). Catalysed by enoyl-CoA hydratase: MUN78_05360.
(19) (S)-3-Hydroxyoctanoyl-CoA <=> 3-Oxooctanoyl-CoA. Reaction R04745. No gene is listed for this step.
(20) 3-Oxooctanoyl-CoA <=> Hexanoyl-CoA + Acetyl-CoA. Hexanoyl-CoA + Acetyl-CoA <=> CoA + 3-Oxooctanoyl-CoA (R04747, EC 2.3.1.16). Catalysed by acetyl-CoA acyltransferase: MUN78_07245.
(21) Hexanoyl-CoA => trans-Hex-2-enoyl-CoA. Hexanoyl-CoA + FAD <=> trans-Hex-2-enoyl-CoA + FADH2 (R04751, EC 1.3.3.6). Catalysed by acyl-CoA oxidase: MUN78_11660.
(22) trans-Hex-2-enoyl-CoA <=> (S)-Hydroxyhexanoyl-CoA. (S)-Hydroxyhexanoyl-CoA <=> trans-Hex-2-enoyl-CoA + H2O (R04749, EC 4.2.1.17). Catalysed by enoyl-CoA hydratase: MUN78_05360.
(23) (S)-Hydroxyhexanoyl-CoA <=> 3-Oxohexanoyl-CoA. Reaction R04748. No gene is listed for this step.
(24) 3-Oxohexanoyl-CoA <=> Butanoyl-CoA + Acetyl-CoA. Acetyl-CoA + Butanoyl-CoA <=> CoA + 3-Oxohexanoyl-CoA (R01177, EC 2.3.1.16, 2.3.1.9). Catalysed by acetyl-CoA C-acetyltransferase: MUN78_00820; acetyl-CoA acyltransferase: MUN78_07245.
(25) Butanoyl-CoA => Crotonoyl-CoA. Butanoyl-CoA + FAD <=> FADH2 + Crotonoyl-CoA (R01175, EC 1.3.3.6). Catalysed by acyl-CoA oxidase: MUN78_11660.
(26) Crotonoyl-CoA <=> (S)-3-Hydroxybutanoyl-CoA. (S)-3-Hydroxybutanoyl-CoA <=> Crotonoyl-CoA + H2O (R03026, EC 4.2.1.17). Catalysed by enoyl-CoA hydratase: MUN78_05360.
(27) (S)-3-Hydroxybutanoyl-CoA <=> Acetoacetyl-CoA. Reaction R01975. No gene is listed for this step.
(28) Acetoacetyl-CoA <=> Acetyl-CoA. 2 Acetyl-CoA <=> CoA + Acetoacetyl-CoA (R00238, EC 2.3.1.16, 2.3.1.9). Catalysed by acetyl-CoA C-acetyltransferase: MUN78_00820; acetyl-CoA acyltransferase: MUN78_07245.

Further reactions:
Hexadecanoic acid <=> Palmitoyl-CoA. ATP + Hexadecanoic acid + CoA <=> AMP + Palmitoyl-CoA + Diphosphate (R01280, EC 6.2.1.3). Catalysed by long-chain-fatty-acid---CoA ligase: MUN78_05740, MUN78_12255.
Glutaryl-CoA => Crotonoyl-CoA. Glutaryl-CoA + FAD <=> FADH2 + Crotonoyl-CoA + CO2 (R02487, EC 1.3.8.6). Catalysed by glutaryl-CoA dehydrogenase: MUN78_00580, MUN78_01145, MUN78_09940, MUN78_11180, MUN78_12265.
Aldehyde <=> Fatty acid. Aldehyde + NAD+ + H2O <=> Fatty acid + NADH + H+ (R00631, EC 1.2.1.3). Catalysed by aldehyde dehydrogenase (NAD+): MUN78_01350, MUN78_02045, MUN78_02470.
Oxidized rubredoxin => Reduced rubredoxin. 2 Reduced rubredoxin + NAD+ + H+ <=> 2 Oxidized rubredoxin + NADH (R02000, EC 1.18.1.3). Catalysed by 3-phenylpropionate/trans-cinnamate dioxygenase ferredoxin reductase component: MUN78_01400, MUN78_14435.

Modules complete in this genome:
beta-Oxidation, acyl-CoA synthesis (M00086)
